MapMan bin: Cytoskeleton organisation > microfilament network > actin polymerisation > actin capping protein heterodimer
Species: Solanum lycopersicum
Database: MapMan bin assignment (MapMan store resource 539)
Identifier: 20.2.2.7
Parent bin: Cytoskeleton organisation > microfilament network > actin polymerisation
Child terms with annotated genes: Cytoskeleton organisation > microfilament network > actin polymerisation > actin capping protein heterodimer > component alpha (2); Cytoskeleton organisation > microfilament network > actin polymerisation > actin capping protein heterodimer > component beta (1)

Cytoskeleton organisation > microfilament network > actin polymerisation > actin capping protein heterodimer > component alpha (2):
LOC101246178, LOC101255140

Cytoskeleton organisation > microfilament network > actin polymerisation > actin capping protein heterodimer > component beta (1):
LOC101256266
